# Nicotinate and nicotinamide metabolism - Pseudomonas piscis
KEGG pathway ppii00760
Organism: Pseudomonas piscis (Prokaryotes > Bacteria > other Gammaproteobacteria > Pseudomonas)
Projected from a reference pathway through KEGG orthologs, so not all of it need apply to this organism.
Class: Metabolism > Metabolism of cofactors and vitamins

NAD biosynthesis, aspartate => quinolinate => NAD (module M00115, complete in this genome):
Step 1: L-Aspartate => Iminoaspartate. L-Aspartate + Oxygen <=> Iminoaspartate + Hydrogen peroxide (R00481, EC 1.4.3.16). Catalysed by L-aspartate oxidase: nadB (QL104_07360). Alternatively: L-Aspartate + NAD+ <=> Iminoaspartate + NADH + H+ (R07410, EC 1.4.1.21). Catalysed by aspartate dehydrogenase: QL104_31060. Alternatively: L-Aspartate + NADP+ <=> Iminoaspartate + NADPH + H+ (R07407, EC 1.4.1.21). Catalysed by aspartate dehydrogenase: QL104_31060.
Step 2: Iminoaspartate => Quinolinate. Quinolinate + 2 H2O + Orthophosphate <=> Iminoaspartate + Glycerone phosphate (R04292, EC 2.5.1.72). Catalysed by quinolinate synthase: nadA (QL104_24125).
Step 3: Quinolinate => Nicotinate D-ribonucleotide. Nicotinate D-ribonucleotide + Diphosphate + CO2 <=> Quinolinate + 5-Phospho-alpha-D-ribose 1-diphosphate (R03348, EC 2.4.2.19). Catalysed by nicotinate-nucleotide pyrophosphorylase (carboxylating): nadC (QL104_04265).
Step 4: Nicotinate D-ribonucleotide <=> Deamino-NAD+. ATP + Nicotinate D-ribonucleotide <=> Diphosphate + Deamino-NAD+ (R03005, EC 2.7.7.18). Catalysed by nicotinate-nucleotide adenylyltransferase: nadD (QL104_27730), QL104_12975.
Step 5: Deamino-NAD+ => NAD+. ATP + Deamino-NAD+ + Ammonia <=> AMP + Diphosphate + NAD+ (R00189, EC 6.3.1.5). Catalysed by NAD+ synthase: nadE (QL104_12990), nadE (QL104_02940).

Further reactions:
Succinate semialdehyde => Succinate. Succinate semialdehyde + NAD+ + H2O <=> Succinate + NADH + H+ (R00713, EC 1.2.1.16, 1.2.1.24). Catalysed by succinate-semialdehyde dehydrogenase / glutarate-semialdehyde dehydrogenase: QL104_13345, QL104_13695, gabD (QL104_01005); succinate-semialdehyde dehydrogenase: QL104_20155.
Succinate semialdehyde => Succinate. Succinate semialdehyde + NADP+ + H2O <=> Succinate + NADPH + H+ (R00714, EC 1.2.1.16, 1.2.1.79). Catalysed by succinate-semialdehyde dehydrogenase / glutarate-semialdehyde dehydrogenase: QL104_13345, QL104_13695, gabD; succinate-semialdehyde dehydrogenase: QL104_20155.
Nicotinate D-ribonucleotide <=> Nicotinate. Nicotinate D-ribonucleotide + Diphosphate + ADP + Orthophosphate <=> Nicotinate + 5-Phospho-alpha-D-ribose 1-diphosphate + ATP + H2O + H+ (R01724, EC 6.3.4.21). Catalysed by nicotinate phosphoribosyltransferase: pncB (QL104_12985), pncB (QL104_02945).
Nicotinate D-ribonucleotide => Nicotinate D-ribonucleoside. Nicotinate D-ribonucleotide + H2O <=> Nicotinate D-ribonucleoside + Orthophosphate (R03346, EC 3.1.3.5). Catalysed by 5'-nucleotidase: QL104_22110; 5'/3'-nucleotidase: surE (QL104_05985).
Deamino-NAD+ => Nicotinate D-ribonucleotide. Deamino-NAD+ + H2O <=> AMP + Nicotinate D-ribonucleotide (R03004, EC 3.6.1.22, 3.6.1.9). Catalysed by NAD+ diphosphatase: nudC (QL104_14115); nucleoside triphosphate diphosphatase: mazG (QL104_23045).
Nicotinamide => Nicotinate. Nicotinamide + H2O <=> Nicotinate + Ammonia (R01268, EC 3.5.1.19). Catalysed by nicotinamidase/pyrazinamidase: QL104_12980.
NAD+ => Nicotinamide D-ribonucleotide. NAD+ + H2O <=> AMP + Nicotinamide D-ribonucleotide (R00103, EC 3.6.1.22, 3.6.1.9). Catalysed by NAD+ diphosphatase: nudC; nucleoside triphosphate diphosphatase: mazG.
Nicotinamide D-ribonucleotide <=> NAD+. ATP + Nicotinamide D-ribonucleotide <=> Diphosphate + NAD+ (R00137, EC 2.7.7.18). Catalysed by nicotinate-nucleotide adenylyltransferase: nadD, QL104_12975.
NAD+ => NADP+. ATP + NAD+ <=> ADP + NADP+ (R00104, EC 2.7.1.23). Catalysed by NAD+ kinase: QL104_16965.
NAD+ <=> NADP+. NADPH + NAD+ <=> NADP+ + NADH (R00112, EC 1.6.1.1). Catalysed by NAD(P) transhydrogenase: sthA (QL104_10330).
NAD+ => Nicotinamide. NAD+ + Histone N6-acetyl-L-lysine + H2O <=> Nicotinamide + Histone-L-lysine + O-Acetyl-ADP-ribose + H+ (R10633, EC 2.3.1.286). Catalysed by NAD-dependent protein deacetylase/lipoamidase: QL104_12915.
NAD+ => Nicotinamide. NAD+ + Protein N6-acetyl-L-lysine + H2O <=> Nicotinamide + Protein lysine + O-Acetyl-ADP-ribose + H+ (R10634, EC 2.3.1.286). Catalysed by NAD-dependent protein deacetylase/lipoamidase: QL104_12915.
NAD+ <=> NADP+. NADPH + NAD+ + H+ <=> NADP+ + NADH + H+ (R13176, EC 7.1.1.1). Catalysed by proton-translocating NAD(P)+ transhydrogenase subunit alpha: QL104_00610, QL104_00615; proton-translocating NAD(P)+ transhydrogenase subunit beta: QL104_00605.
Nicotinamide D-ribonucleotide => Nicotinate D-ribonucleotide. Nicotinamide D-ribonucleotide + H2O <=> Nicotinate D-ribonucleotide + Ammonia (R02322, EC 3.5.1.42). Catalysed by nicotinamide-nucleotide amidase: QL104_06385.
Nicotinamide D-ribonucleotide => Nicotinamide-beta-riboside. Nicotinamide D-ribonucleotide + H2O <=> Nicotinamide-beta-riboside + Orthophosphate (R02323, EC 3.1.3.5). Catalysed by 5'-nucleotidase: QL104_22110; 5'/3'-nucleotidase: surE.

Modules complete in this genome:
NAD biosynthesis, aspartate => quinolinate => NAD (M00115)
